CRISPR-Cas system in Acidothermaceae bacterium B102

Genome GCA_033097465.1 (Actinomycetota); 1 of 46 orthologous groups present.

- Csa3, CRISPR-associated protein Csa3, CARF domain (COG3415): acdb102_30370 (BEP14726.1, 332 aa), acdb102_31590 (BEP14848.1, 332 aa), acdb102_42320 (BEP15921.1, 332 aa)
Not found in this genome: Cas3 (COG1203), Csm5 (COG1332), Cmr4 (COG1336), Csm3 (COG1337), Cas2 (COG1343), Cas10 (COG1353), Cmr1 (COG1367), Csm2 (COG1421), Cas4 (COG1468), Csx1 (COG1517), Cas1 (COG1518), Csm4 (COG1567), Cas6 (COG1583), Cmr6 (COG1604), Cas5 (COG1688), Cmr3 (COG1769), Cas7 (COG1857), Cas3 (COG2254), Cmr5 (COG3337), Cas9 (COG3513), Cas7 (COG3649), Csm6 (COG4006), Cas4 (COG4343), Cas6a (COG5551), Cas10d (COG5930), Cas12a (COG5931), Cas3f (COG5932), Cas5f (COG5933), Cas6e (COG5934), Cas6f (COG5935), Cas7f (COG5936), Cas8a4 (COG5937), Cas8b1 (COG5938), Cas8b2 (COG5939), Cas8b3 (COG5940), Cas8c (COG5941), Cas8e (COG5942), Cas8f (COG5943), Cas8g1 (COG5944), Csb1gr7 (COG5945), Csb5gr5 (COG5946), Csc1gr5 (COG5947), Csc2gr7 (COG5948), Cse2gr11 (COG5949), Csx10gr5 (COG5950)
